EMBL GEMs Streptomyces monomycini NRRL B 24309: Other Amino Acid Metabolism
Organism: Streptomyces monomycini NRRL B 24309
4 reactions and 4 genes.
The model file names no subsystems; reactions are grouped by the subsystem or pathway that their identifiers have in BiGG, VMH, KEGG or MetaCyc, so a group may be only a fragment of its pathway.

1. Choline dehydrogenase (CHOLD), EC 1.1.1.1
   Choline + NAD+ → Betaine aldehyde + H+ + NADH  (cytosol)
   Genes: WP_030021755.1 or WP_050502444.1

2. D amino acid oxidase (DALAOX), EC 1.4.3.3
   D-Alanine + H2O + O2 → Hydrogen peroxide + Ammonium + Pyruvate  (cytosol)
   Genes: WP_030024040.1 or WP_050502675.1

3. G glutamyltransferase (GTMLT), EC 2.3.2.2
   L-Alanine + Reduced glutathione → Cys-Gly + 5 L Glutamyl L alanine  (cytosol)

4. NH4OH dissociation (NH4OHDs)
   H+ + Ammonium hydroxide ⇌ H2O + Ammonium  (cytosol)

Genes: WP_030021755.1, WP_050502444.1, WP_030024040.1, WP_050502675.1